Organism: Duffyella gerundensis. Proteins placed by automatic annotation (unreviewed entries).

Sub-pathway: D-fructose 6-phosphate from N-acetylneuraminate
Step 5 of 5: glucosamine-6-phosphate deaminase (EC 3.5.99.6). Genes: nagB (EM595_1088, A0A0U5LLW0)
  alpha-D-glucosamine 6-phosphate + H2O = beta-D-fructose 6-phosphate + NH4(+) [RHEA:12172]

Pathway: N-acetylneuraminate degradation (amino-sugar metabolism) in Duffyella gerundensis.
